# Histidine metabolism - Colletotrichum fioriniae
KEGG pathway cfj00340
Organism: Colletotrichum fioriniae (Eukaryotes > Fungi > Ascomycetes > Sordariomycetes)
Projected from a reference pathway through KEGG orthologs, so not all of it need apply to this organism.
Class: Metabolism > Amino acid metabolism

[Histidine biosynthesis, PRPP => histidine (module M00026, complete in this genome)]
Step 1: 5-Phospho-alpha-D-ribose 1-diphosphate <=> 1-(5-Phospho-D-ribosyl)-ATP. 1-(5-Phospho-D-ribosyl)-ATP + Diphosphate <=> ATP + 5-Phospho-alpha-D-ribose 1-diphosphate (R01071, EC 2.4.2.17). Catalysed by ATP phosphoribosyltransferase: CFIO01_06203.
Step 2: 1-(5-Phospho-D-ribosyl)-ATP => Phosphoribosyl-AMP. 1-(5-Phospho-D-ribosyl)-ATP + H2O <=> Phosphoribosyl-AMP + Diphosphate (R04035, EC 3.6.1.31). Catalysed by phosphoribosyl-ATP pyrophosphohydrolase / phosphoribosyl-AMP cyclohydrolase / histidinol dehydrogenase: CFIO01_08371.
Step 3: Phosphoribosyl-AMP => 5-(5-Phospho-D-ribosylaminoformimino)-1-(5-phosphoribosyl)-imidazole-4-carboxamide. Phosphoribosyl-AMP + H2O <=> 5-(5-Phospho-D-ribosylaminoformimino)-1-(5-phosphoribosyl)-imidazole-4-carboxamide (R04037, EC 3.5.4.19). Catalysed by phosphoribosyl-ATP pyrophosphohydrolase / phosphoribosyl-AMP cyclohydrolase / histidinol dehydrogenase: CFIO01_08371.
Step 4: 5-(5-Phospho-D-ribosylaminoformimino)-1-(5-phosphoribosyl)-imidazole-4-carboxamide <=> N-(5'-Phospho-D-1'-ribulosylformimino)-5-amino-1-(5''-phospho-D-ribosyl)-4-imidazolecarboxamide (R04640, EC 5.3.1.16). Catalysed by phosphoribosylformimino-5-aminoimidazole carboxamide ribotide isomerase: CFIO01_05689.
Step 5: N-(5'-Phospho-D-1'-ribulosylformimino)-5-amino-1-(5''-phospho-D-ribosyl)-4-imidazolecarboxamide => D-erythro-1-(Imidazol-4-yl)glycerol 3-phosphate. N-(5'-Phospho-D-1'-ribulosylformimino)-5-amino-1-(5''-phospho-D-ribosyl)-4-imidazolecarboxamide + L-Glutamine <=> D-erythro-1-(Imidazol-4-yl)glycerol 3-phosphate + 1-(5'-Phosphoribosyl)-5-amino-4-imidazolecarboxamide + L-Glutamate (R04558, EC 4.3.2.10). Catalysed by imidazole glycerol-phosphate synthase: CFIO01_04422.
Step 6: D-erythro-1-(Imidazol-4-yl)glycerol 3-phosphate => 3-(Imidazol-4-yl)-2-oxopropyl phosphate. D-erythro-1-(Imidazol-4-yl)glycerol 3-phosphate <=> 3-(Imidazol-4-yl)-2-oxopropyl phosphate + H2O (R03457, EC 4.2.1.19). Catalysed by imidazoleglycerol-phosphate dehydratase: CFIO01_06970.
Step 7: 3-(Imidazol-4-yl)-2-oxopropyl phosphate <=> L-Histidinol phosphate. L-Histidinol phosphate + 2-Oxoglutarate <=> 3-(Imidazol-4-yl)-2-oxopropyl phosphate + L-Glutamate (R03243, EC 2.6.1.9). Catalysed by histidinol-phosphate aminotransferase: CFIO01_07756.
Step 8: L-Histidinol phosphate => L-Histidinol. L-Histidinol phosphate + H2O <=> L-Histidinol + Orthophosphate (R03013, EC 3.1.3.15). Catalysed by histidinol-phosphatase (PHP family): CFIO01_12567.
Step 9: L-Histidinol => L-Histidinal. L-Histidinol + NAD+ <=> L-Histidinal + NADH + H+ (R03012, EC 1.1.1.23). Catalysed by phosphoribosyl-ATP pyrophosphohydrolase / phosphoribosyl-AMP cyclohydrolase / histidinol dehydrogenase: CFIO01_08371.
Step 10: L-Histidinal => L-Histidine. L-Histidinal + H2O + NAD+ <=> L-Histidine + NADH + H+ (R01163, EC 1.1.1.23). Catalysed by phosphoribosyl-ATP pyrophosphohydrolase / phosphoribosyl-AMP cyclohydrolase / histidinol dehydrogenase: CFIO01_08371.

[Ergothioneine biosynthesis, fungi, histidine => ergothioneine (module M01061, complete in this genome)]
Step 1: L-Histidine => Hercynine. L-Histidine + 3 S-Adenosyl-L-methionine + H+ <=> Hercynine + 3 S-Adenosyl-L-homocysteine (R01169, EC 2.1.1.44). Catalysed by L-histidine Nalpha-methyltransferase / hercynylcysteine S-oxide synthase: CFIO01_13296.
Step 2: Hercynine => S-(Hercyn-2-yl)-L-cysteine S-oxide. Hercynine + L-Cysteine + Oxygen <=> S-(Hercyn-2-yl)-L-cysteine S-oxide + H2O (R11014, EC 1.21.3.10). Catalysed by L-histidine Nalpha-methyltransferase / hercynylcysteine S-oxide synthase: CFIO01_13296.
Step 3: S-(Hercyn-2-yl)-L-cysteine S-oxide => Ergothioneine. S-(Hercyn-2-yl)-L-cysteine S-oxide + Reduced acceptor <=> Ergothioneine + Pyruvate + Ammonia + Acceptor (R11023, EC 4.4.1.36). Catalysed by hercynylcysteine S-oxide lyase: CFIO01_06014, CFIO01_02949.

[Further reactions]
- Imidazole-4-acetaldehyde => Imidazole-4-acetate. Imidazole-4-acetaldehyde + NAD+ + H2O <=> Imidazole-4-acetate + NADH + H+ (R04065, EC 1.2.1.3). Catalysed by aldehyde dehydrogenase (NAD+): CFIO01_04319, CFIO01_06659, CFIO01_01939, CFIO01_00877, CFIO01_07712, CFIO01_00375.
- N-Methylhistamine => Methylimidazole acetaldehyde. N-Methylhistamine + H2O + Oxygen <=> Methylimidazole acetaldehyde + Ammonia + Hydrogen peroxide (R04674, EC 1.4.3.4). Catalysed by monoamine oxidase: CFIO01_07704, CFIO01_04670.
- Carnosine => beta-Alanyl-N(pi)-methyl-L-histidine. S-Adenosyl-L-methionine + Carnosine <=> S-Adenosyl-L-homocysteine + beta-Alanyl-N(pi)-methyl-L-histidine (R02144, EC 2.1.1.22). Catalysed by carnosine N-methyltransferase: CFIO01_13515.

[Modules complete in this genome]
- Histidine biosynthesis, PRPP => histidine (M00026)
- Ergothioneine biosynthesis, fungi, histidine => ergothioneine (M01061)
